One subsystem of AGORA2 Dielma fastidiosa JC13, a genome-scale metabolic model of Dielma fastidiosa JC13, version 2.01: 9 reactions and 7 genes.

1. S-adenosylhomocysteine nucleosidase reversible, EC 3.2.2.9
   S-Adenosyl-L-homocysteine + H2O ⇌ Adenine + S-Ribosyl-L-homocysteine  (cytosol)
   Genes: DAHG_RS06755 and DAHG_RS06755
   MetaNetX MNXR579

2. cystathionine b-lyase, EC 4.4.1.8
   L-cystathionine + H2O → L-homocysteine + Ammonium + Pyruvate  (cytosol)
   Genes: DAHG_RS11240
   MetaNetX MNXR93712

3. L-methionine-S-oxide reductase, reversible, EC 1.8.4.13, 1.8.4.14
   L-Methionine Sulfoxide + Reduced thioredoxin ⇌ H2O + L-methionine + Oxidized thioredoxin  (cytosol)
   Genes: DAHG_RS00680
   MetaNetX MNXR83306

4. Methionine Adenosyltransferase, EC 2.5.1.6
   ATP + H2O + L-methionine → S-Adenosyl-L-methionine + phosphate + Diphosphate  (cytosol)
   Genes: DAHG_RS03485
   Rhea 21083; KEGG R00177; MetaNetX MNXR101407

5. cysteine synthase (Thiosulfate), EC 2.5.1.47
   O-Acetyl-L-serine + Reduced thioredoxin + thiosulfate(2-) ⇌ Acetate + L-cysteine + H+ + Sulfite + Oxidized thioredoxin  (cytosol)
   Genes: DAHG_RS10225
   MetaNetX MNXR82091

6. Cysteine Desulfhydrase, EC 4.4.1.1
   L-cysteine + H2O → Hydrogen sulfide + Ammonium + Pyruvate  (cytosol)
   Genes: DAHG_RS11240
   MetaNetX MNXR82085

7. cysteine synthase, EC 2.5.1.47
   O-Acetyl-L-serine + Hydrogen sulfide → Acetate + L-cysteine + H+  (cytosol)
   Genes: DAHG_RS10225
   MetaNetX MNXR30965

8. Serine acetyltransferase (EC 2.3.1.30)
   Acetyl-CoA + L-serine → O-Acetyl-L-serine + CoA  (cytosol)
   Genes: DAHG_RS10220
   MetaNetX MNXR4808

9. L-Serine Ammonia-Lyase Ec:4.3.1.17
   L-serine → Ammonium + Pyruvate  (cytosol)
   Genes: DAHG_RS07110 and DAHG_RS07110
   MetaNetX MNXR84190

Subsystem: Methionine and cysteine metabolism